Organism: Bucco capensis. Proteins placed by automatic annotation (unreviewed entries).

Member: cholesterol monooxygenase (side-chain-cleaving) (EC 1.14.15.6). Genes: Cyp11a1_1 (BUCCAP_R15228, A0A7K9HC04), Cyp11a1_0 (BUCCAP_R07902, A0A7K9HF05)
  6 reduced [adrenodoxin] + cholesterol + 3 O2 + 6 H(+) = 4-methylpentanal + pregnenolone + 6 oxidized [adrenodoxin] + 4 H2O [RHEA:35739]

Pathway: C21-steroid hormone metabolism (lipid metabolism) in Bucco capensis.
